# D-Amino acid metabolism - Methylacidiphilum infernorum
KEGG pathway min00470
Organism: Methylacidiphilum infernorum (Prokaryotes > Bacteria > Verrucomicrobiota > Methylacidiphilum)
The steps and any description are KEGG's general ones. This genome's genes are matched to them by orthology.
Class: Metabolism > Metabolism of other amino acids

## Reactions
- D-Arginine => 5-Guanidino-2-oxopentanoate. D-Arginine + Acceptor + H2O <=> 5-Guanidino-2-oxopentanoate + Ammonia + Reduced acceptor (R11018, EC 1.4.99.6). Catalysed by D-arginine dehydrogenase: dadA (Minf_1810).
- L-Alanine <=> D-Alanine (R00401, EC 5.1.1.1). Catalysed by alanine racemase: alr (Minf_0070).
- D-Alanine => D-Alanyl-D-alanine. ATP + 2 D-Alanine <=> ADP + Orthophosphate + D-Alanyl-D-alanine (R01150, EC 6.3.2.4). Catalysed by D-alanine-D-alanine ligase: ddlA (Minf_1408).
- D-Glutamine => D-Glutamate. D-Glutamine + H2O <=> D-Glutamate + Ammonia (R01579, EC 3.5.1.2). Catalysed by phosphoribosylformylglycinamidine synthase subunit PurQ / glutaminase: purL (Minf_2304).
- LL-2,6-Diaminoheptanedioate <=> meso-2,6-Diaminoheptanedioate (R02735, EC 5.1.1.7). Catalysed by diaminopimelate epimerase: dapF (Minf_1925).
- meso-2,6-Diaminoheptanedioate => L-Lysine. meso-2,6-Diaminoheptanedioate <=> L-Lysine + CO2 (R00451, EC 4.1.1.20). Catalysed by diaminopimelate decarboxylase: lysA (Minf_1078).
